Organism: Rubrobacter radiotolerans. Proteins placed by automatic annotation (unreviewed entries).

Sub-pathway: (S)-malate from isocitrate
Step 2 of 2: malate synthase (EC 2.3.3.9). Genes: RradSPS_1855 (A0A023X481)
  glyoxylate + acetyl-CoA + H2O = (S)-malate + CoA + H(+) [RHEA:18181]

Pathway: glyoxylate cycle (carbohydrate metabolism) in Rubrobacter radiotolerans.
